Williamsia_sp__Leaf354_SEED_model (roschlec/phdproject): Taurine and hypotaurine metabolism
Organism: Williamsia sp. Leaf354
5 reactions and 6 genes.
The model file names no subsystems; reactions are grouped by the subsystem or pathway that their identifiers have in BiGG, VMH, KEGG or MetaCyc, so a group may be only a fragment of its pathway.

- H+ + L-Cysteate <-> CO2 + Taurine in the cytosol_0. 3 Sulfo L alanine carboxy lyase taurine forming (EC 4.1.1.-, 4.1.1.15, 4.1.1.29), encoded by fig|1736349.4.peg.1360.
- L-Arginine + Taurine <-> Ornithine + Taurocyamine in the cytosol_0. L-arginine:taurine amidinotransferase (EC 2.1.4.1), encoded by fig|1736349.4.peg.1916.
- O2 + 2-Oxoglutarate + Taurine -> CO2 + Succinate + Sulfite + Aminoacetaldehyde in the cytosol_0. Taurine, 2-oxoglutarate:O2 oxidoreductase (sulfite-forming) (EC 1.14.11.17), encoded by fig|1736349.4.peg.281 or fig|1736349.4.peg.2366.
- ATP + Acetate <-> ADP + Acetylphosphate in the cytosol_0. ATP:acetate phosphotransferase (EC 2.7.2.1, 2.7.2.15), encoded by fig|1736349.4.peg.955.
- Phosphate + Acetyl-CoA <-> CoA + Acetylphosphate in the cytosol_0. acetyl CoA phosphate acetyltransferase (EC 2.3.1.8), encoded by fig|1736349.4.peg.954.